L-phenylalanine biosynthesis in Dendrobium catenatum

Class: Amino-acid biosynthesis. Proteins placed by automatic annotation (unreviewed entries).

Sub-pathway: L-phenylalanine from L-arogenate
Step 1 of 1: arogenate dehydratase (EC 4.2.1.91). Genes: ADT6 (MA16_Dca013052, A0A2I0X141)
  L-arogenate + H(+) = L-phenylalanine + CO2 + H2O [RHEA:12536]

Sub-pathway: phenylpyruvate from prephenate
Step 1 of 1: prephenate dehydratase (EC 4.2.1.51); arogenate dehydratase (EC 4.2.1.91). Genes: ADT2 (MA16_Dca023200, A0A2I0VQ93)
  prephenate + H(+) = 3-phenylpyruvate + CO2 + H2O [RHEA:21648]
  L-arogenate + H(+) = L-phenylalanine + CO2 + H2O [RHEA:12536]

Not placed at a step:
Other members. Genes: ADT6 (MA16_Dca022575, A0A2I0V732)
